ZHX2: predicted functional interactions
Reactome functional interaction network. Organism: Homo sapiens.

- ZHX2 has a predicted functional interaction (classifier score) with HRAS (0.95), KLF12 (0.91), ZHX1 (0.97), ZHX3 (0.97).